1-deoxy-D-xylulose 5-phosphate biosynthesis in Aquitalea palustris

Class: Metabolic intermediate biosynthesis. Proteins placed by automatic annotation (unreviewed entries).

Sub-pathway: 1-deoxy-D-xylulose 5-phosphate from D-glyceraldehyde 3-phosphate and pyruvate
Step 1 of 1: 1-deoxy-D-xylulose-5-phosphate synthase (EC 2.2.1.7). Genes: dxs (EAY64_16765, A0A454JEP2)
  D-glyceraldehyde 3-phosphate + pyruvate + H(+) = 1-deoxy-D-xylulose 5-phosphate + CO2 [RHEA:12605]
